A KEGG organism pathway
Organism: Misgurnus anguillicaudatus (oriental weatherfish) (Eukaryotes > Animals > Fishes > Cypriniformes)
Projected from a reference pathway through KEGG orthologs, so not all of it need apply to this organism.

Genes:
fut8a (129417332): alpha-(1,6)-fucosyltransferase [K00717; EC 2.4.1.68]
fut8b (129429766): alpha-(1,6)-fucosyltransferase isoform X1 [K00717; EC 2.4.1.68]
141349049: alpha-(1,6)-fucosyltransferase-like [K00717; EC 2.4.1.68]
b3gnt2b (129417534): N-acetyllactosaminide beta-1,3-N-acetylglucosaminyltransferase 2 [K00741; EC 2.4.1.149]
129422833: N-acetyllactosaminide beta-1,3-N-acetylglucosaminyltransferase 2 [K00741; EC 2.4.1.149]
129423084: N-acetyllactosaminide beta-1,3-N-acetylglucosaminyltransferase 2 [K00741; EC 2.4.1.149]
b3gnt2a (129444024): N-acetyllactosaminide beta-1,3-N-acetylglucosaminyltransferase 2a isoform X1 [K00741; EC 2.4.1.149]
st3gal3b (129442481): ST3 beta-galactoside alpha-2,3-sialyltransferase 3b isoform X1 [K00781; EC 2.4.3.6]
st3gal3a (129450396): ST3 beta-galactoside alpha-2,3-sialyltransferase 3a isoform X1 [K00781; EC 2.4.3.6]
129419361: carbohydrate sulfotransferase 1 [K01022; EC 2.8.2.21]
chst1 (129434135): carbohydrate sulfotransferase 1 [K01022; EC 2.8.2.21]
st3gal2 (129419171): CMP-N-acetylneuraminate-beta-galactosamide- alpha-2,3-sialyltransferase 2 [K03368; EC 2.4.3.2, 2.4.3.4]
chst2b (129426626): carbohydrate sulfotransferase 2 [K04745; EC 2.8.2.-]
chst2a (129442620): carbohydrate sulfotransferase 2a [K04745; EC 2.8.2.-]
b4galt1l (129422271): beta-1,4-galactosyltransferase 1 [K07966; EC 2.4.1.22, 2.4.1.90, 2.4.1.38, 2.4.1.-]
b4galt1 (129444864): beta-1,4-galactosyltransferase 1 [K07966; EC 2.4.1.22, 2.4.1.90, 2.4.1.38, 2.4.1.-]
b4galt2 (129442028): beta-1,4-galactosyltransferase 2 [K07967; EC 2.4.1.22, 2.4.1.90, 2.4.1.38, 2.4.1.-]
b4galt3 (129431398): beta-1,4-galactosyltransferase 3 isoform X1 [K07968; EC 2.4.1.90, 2.4.1.38, 2.4.1.-]
129448542: beta-1,4-galactosyltransferase 3 [K07968; EC 2.4.1.90, 2.4.1.38, 2.4.1.-]
b4galt4 (129441095): beta-1,4-galactosyltransferase 4 [K07969; EC 2.4.1.90, 2.4.1.275, 2.4.1.-]
b3gnt7l (129414531): UDP-GlcNAc:betaGal beta-1,3-N-acetylglucosaminyltransferase 7, like [K09664; EC 2.4.1.-]
129452620: UDP-GlcNAc:betaGal beta-1,3-N-acetylglucosaminyltransferase 7-like [K09664; EC 2.4.1.-]
129452628: UDP-GlcNAc:betaGal beta-1,3-N-acetylglucosaminyltransferase 7-like [K09664; EC 2.4.1.-]
b3gnt7 (129453926): UDP-GlcNAc:betaGal beta-1,3-N-acetylglucosaminyltransferase 7 [K09664; EC 2.4.1.-]
141353363: UDP-GlcNAc:betaGal beta-1,3-N-acetylglucosaminyltransferase 7-like [K09664; EC 2.4.1.-]
chst6 (129433165): carbohydrate sulfotransferase 6 [K09671; EC 2.8.2.-]

Name of this pathway: Glycosaminoglycan biosynthesis - keratan sulfate - Misgurnus anguillicaudatus (oriental weatherfish)
KEGG pathway manu00533
Class: Metabolism > Glycan biosynthesis and metabolism

Keratan sulfate (KS) is a glycosaminoglycan with the basic disaccharide unit of N-acetyllactosamine, Gal(b1-4)GlcNAc(b1-3), with sulfate esters at C-6 of GlcNAc and Gal residues. There are two types of KS distinguished by the protein linkage: type I for N-linked via the N-glycan core structure and type II for O-linked via the O-glycan core 2 structure.
